MapMan bin: Cell wall organisation > cell wall proteins > hydroxyproline-rich glycoprotein activities > arabinogalactan-protein activities > classical arabinogalactan protein
Species: Setaria italica
Database: MapMan bin assignment (PLAZA 5.0)
Identifier: 21.4.1.1.1
Parent bin: Cell wall organisation > cell wall proteins > hydroxyproline-rich glycoprotein activities > arabinogalactan-protein activities

Genes assigned to this bin (6):
Seita.9G511600, Seita.8G097500, Seita.5G446300, Seita.9G007500, Seita.7G206900, Seita.5G006400
